Lysine metabolism in Dielma fastidiosa JC13
Subsystem of AGORA2 Dielma fastidiosa JC13, a genome-scale metabolic model of Dielma fastidiosa JC13, version 2.01. It holds 3 reactions and 2 genes.

1. N-acetyl-L,L-diaminopimelate deacetylase (DAPDA), EC 3.5.1.47
   H2O + N6-Acetyl-LL-2,6-diaminoheptanedioate ⇌ LL-2,6-Diaminoheptanedioate + Acetate  (cytosol)
   Genes: DAHG_RS01765

2. diaminopimelate epimerase (DAPE), EC 5.1.1.7
   LL-2,6-Diaminoheptanedioate ⇌ meso-2,6-Diaminoheptanedioate  (cytosol)
   Genes: DAHG_RS15895

3. L-2-Amino-6-oxopimelate conversion to 2,3,4,5-Tetrahydrodipicolinate (spontaneous) (L2A6ODs)
   L-2-Amino-6-oxopimelate → H2O + H+ + 2,3,4,5-Tetrahydrodipicolinate  (cytosol)

Genes: DAHG_RS01765, DAHG_RS15895